A KEGG organism pathway
Organism: Danio rerio (zebrafish) (Eukaryotes > Animals > Fishes > Cypriniformes)
Projected from a reference pathway through KEGG orthologs, so not all of it need apply to this organism.

## Reaction sequence 1
1. [Protein]-L-serine => (Xyl)1 (Ser)1. UDP-D-xylose + [Protein]-L-serine <=> UDP + G00154 (R05925, EC 2.4.2.26). Catalysed by protein xylosyltransferase: xylt1 (560951), xylt2 (563446).
2. (Xyl)1 (Ser)1 => (Gal)1 (Xyl)1 (Ser)1. UDP-D-galactose + G00154 <=> UDP + G00155 (R05926, EC 2.4.1.133). Catalysed by xylosylprotein 4-beta-galactosyltransferase: b4galt7 (445022).
3. (Gal)1 (Xyl)1 (Ser)1 => (Gal)2 (Xyl)1 (Ser)1. UDP-D-galactose + G00155 <=> UDP + G00156 (R05927, EC 2.4.1.134). Catalysed by galactosylxylosylprotein 3-beta-galactosyltransferase: b3galt6 (572324).
4. (Gal)2 (Xyl)1 (Ser)1 => (Gal)2 (GlcA)1 (Xyl)1 (Ser)1. UDP-D-glucuronate + G00156 <=> UDP + G00157 (R05928, EC 2.4.1.135). Catalysed by galactosylgalactosylxylosylprotein 3-beta-glucuronosyltransferase 3: b3gat3 (192334).

## Reaction sequence 2 (genes listed for only part of it)
1. (Gal)2 (GlcA)1 (Xyl)1 (Ser)1 => (Gal)2 (GalNAc)1 (GlcA)1 (Xyl)1 (Ser)1. Reaction R05929. No gene is listed for this step.
2. (Gal)2 (GalNAc)1 (GlcA)1 (Xyl)1 (Ser)1 => (Gal)2 (GalNAc)1 (GlcA)2 (Xyl)1 (Ser)1. UDP-D-glucuronate + G00158 <=> UDP + G00159 (R05931, EC 2.4.1.226). Catalysed by chondroitin polymerizing factor: chpfa (100331155), chpfb (103911184); chondroitin polymerizing factor 2: chpf2 (100000654); chondroitin sulfate synthase: chsy1 (324407).
3. (Gal)2 (GalNAc)1 (GlcA)2 (Xyl)1 (Ser)1 => (Gal)2 (GalNAc)2 (GlcA)2 (Xyl)1 (Ser)1. UDP-N-acetyl-D-galactosamine + G00159 <=> UDP + G00160 (R05932, EC 2.4.1.175). Catalysed by chondroitin polymerizing factor: chpfa, chpfb; chondroitin sulfate synthase: chsy1.

## Further reactions
  Chondroitin <=> Dermatan (R04104, EC 5.1.3.19). Catalysed by chondroitin-glucuronate 5-epimerase: dselb (100329307), dsela (568099), dse (568713).

## Other genes on the map
  100331876: dermatan/chondrotin sulfate uronyl 2-O-sulfotransferase UST [K03193; EC 2.8.2.-]
  100536144: chondroitin 4-sulfotransferase 12 [K04742; EC 2.8.2.5]
  chst15b (100537640): N-acetylgalactosamine 4-sulfate 6-O-sulfotransferase [K08106; EC 2.8.2.33]
  chst12b.5 (100538167): chondroitin 4-sulfotransferase 12 [K04742; EC 2.8.2.5]
  101886904
  chst11 (404232): chondroitin 4-sulfotransferase 11 [K01017; EC 2.8.2.5]
  chst14 (404732): dermatan 4-sulfotransferase 1 [K08105; EC 2.8.2.35]
  chst12a (407076): chondroitin 4-sulfotransferase 12 [K04742; EC 2.8.2.5]
  chst3b (556800): chondroitin 6-sulfotransferase 3 [K01020; EC 2.8.2.17]
  usta (557218): dermatan/chondrotin sulfate uronyl 2-O-sulfotransferase UST [K03193; EC 2.8.2.-]
  chst3a (559721): chondroitin 6-sulfotransferase 3 [K01020; EC 2.8.2.17]
  560826
  chst7 (563748): chondroitin 6-sulfotransferase 7 [K04743; EC 2.8.2.17]
  chst15a (565523): N-acetylgalactosamine 4-sulfate 6-O-sulfotransferase [K08106; EC 2.8.2.33]
  chst13 (565671): chondroitin 4-sulfotransferase 11 [K01017; EC 2.8.2.5]
  793671
  chst12b.1 (797290): chondroitin 4-sulfotransferase 12 [K04742; EC 2.8.2.5]
  chst12b.4 (797712): chondroitin 4-sulfotransferase 12 [K04742; EC 2.8.2.5]
  chst12b.6 (798013): chondroitin 4-sulfotransferase 12 [K04742; EC 2.8.2.5]

This pathway is Glycosaminoglycan biosynthesis - chondroitin sulfate / dermatan sulfate - Danio rerio (zebrafish).
KEGG pathway dre00532
Class: Metabolism > Glycan biosynthesis and metabolism

Glycosaminoglycans (GAGs) are linear polysaccharide chains consisting of repeating disaccharide units and form proteglycans by covalently attaching to their core proteins. Chondroitin sulfate (CS) is a glycosaminoglycan with the disaccharide unit of beta-D-galactosamine (GalNAc) and beta-D-glucuronic acid (GlcA), and often modified with ester-linked sulfate at certain positions. Dermatan sulfate (DS) is a modified form of CS, in which a portion of D-glucuronate residues is epimerized to L-iduronates (IdoA). CS and DS are linked to serine residues in core proteins via a linkage tetrasaccharide formed by the transfer of xylose and three more residues. The assembly process of CS is initiated by transferring GalNAc residue to the linkage tetrasaccharide. The polymerization is catalyzed by bifunctional enzymes (chondroitin synthases) possessing both beta 1,3 glucuronosyltransferase and beta 1,4 N-acetylgalactosaminyltransferase activities. Chondroitin polymerization also requires the action of the chondroitin polymerizing factor. There are various O-sulfation patterns in CS and DS, where 4-O sulfation and 6-O sulfation of GalNAc and 2-O-sulfation of the uronic acids (GlcA / IdoA) are mainly found.

## Modules complete in this genome
  Glycosaminoglycan biosynthesis, linkage tetrasaccharide (M00057)
  Glycosaminoglycan biosynthesis, chondroitin sulfate backbone (M00058)
